A KEGG organism pathway
Organism: Vescimonas fastidiosa (Prokaryotes > Bacteria > Clostridia > Vescimonas)
Genes are placed on KEGG's reference pathway by orthology. The organism may not use every step.

Reactions
- 2-Oxo-3-hydroxy-4-phosphobutanoate <=> O-Phospho-4-hydroxy-L-threonine. O-Phospho-4-hydroxy-L-threonine + 2-Oxoglutarate <=> 2-Oxo-3-hydroxy-4-phosphobutanoate + L-Glutamate (R05085, EC 2.6.1.52). Catalysed by phosphoserine aminotransferase: MM35RIKEN_10700.
- O-Phospho-4-hydroxy-L-threonine => 4-Hydroxy-L-threonine. O-Phospho-4-hydroxy-L-threonine + H2O <=> 4-Hydroxy-L-threonine + Orthophosphate (R05086, EC 4.2.3.1). Catalysed by threonine synthase: MM35RIKEN_09770, thrC (MM35RIKEN_13700).
- Pyridoxal => Pyridoxal phosphate. ATP + Pyridoxal <=> ADP + Pyridoxal phosphate (R00174, EC 2.7.1.35). Catalysed by pyridoxine kinase: MM35RIKEN_16020.
- Pyridoxine => Pyridoxine phosphate. ATP + Pyridoxine <=> ADP + Pyridoxine phosphate (R01909, EC 2.7.1.35). Catalysed by pyridoxine kinase: MM35RIKEN_16020.
- Pyridoxamine => Pyridoxamine phosphate. ATP + Pyridoxamine <=> ADP + Pyridoxamine phosphate (R02493, EC 2.7.1.35). Catalysed by pyridoxine kinase: MM35RIKEN_16020.

The pathway described above: Vitamin B6 metabolism - Vescimonas fastidiosa
KEGG pathway vfa00750
Class: Metabolism > Metabolism of cofactors and vitamins
